A pathway in Bos taurus.

Interactions:
- CR2 leads to CD19 {P} (B cell receptor activation leads to the interaction of extracellular part of CD19 with CR2 in Daudi B cells.)
- CD19 {P} leads to CD81 (B cell receptor activation leads to the interaction of extracellular part of CD19 with CD81 in Daudi B cells.)
- CD19 {P} leads to GRB2
- CD19 {P} leads to VAV1
- CD19 {P} leads to PIK3R1 (B cell receptor activation leads to the interaction of tyrosine phosphorylated CD19 with p85 subunits of PI3-kinase in Daudi B cells.)
- CD19 {P} leads to PLCG2 (BCR stimulation leads to CD19 association with Plcg2 in Daudi cells.)
- CD22 leads to INPP5D
- CD22 leads to PTPN6 (Upon BCR stimulation, tyrosine phosphorylated CD22 binds and activates SHP-1 in B cells.)
- CD22 leads to GRB2
- CD22 leads to SHC1 (BCR stimulation leads to the association of SHC1 to tyrosine phosphorylated C-terminal of CD22 in murine K46 and BAL17IgM cells.)
- PTPN18 leads to TEC (BCR activation induces the dephosphorylation of TEC by PTPN18 in COS7 cells.)
- TEC leads to TEC
- TEC leads to (PLCG1, PLCG2 {P}) (TEC phosphorylates PLCG2 at the Tyr753, Tyr759 site upon BCR stimulation in XLA-1 B cells.)
- DAG leads to RASGRP3 (dashed line)
- RASGRP3 leads to HRAS {GTP} (dashed line)
- HRAS {GTP} leads to BRAF {P}
- PTPN6 leads to PI-4,5-P2 (promoted by (PIP5K1A, PIP5K1C, PIP5K1B); dashed line)
- PI-4,5-P2 leads to IP3 + DAG (promoted by (PLCG1, PLCG2 {P}); dashed line)
- IP3 leads to Ca2+ (dashed line)
- PTPN6 leads to BLNK {P}
- BLNK {P} leads to VAV2 + (GRB2, SHC1, SOS1)
- BLNK {P} leads to (PLCG1, PLCG2 {P}) (B cell receptor activation leads to the interaction of SH2 domain of Plcg2 with Blnk in DT40 B cells and the interaction is dependent on the phosphorylation of Tyr189 of BLNK.)
- BLNK {P} leads to NCK1 {P}
- BLNK {P} leads to MAP4K1 (BCR stimulation leads to tyrosine phosphorylation of MAP4K1 and its interaction to SH2 domain of BLNK in Murine WEHI231 B cells.)
- VAV2 leads to CRK
- CRK leads to KLF11
- CRK leads to RAPGEF1 (Upon BCR activation, SH3 domain of Crk bind C3G in RAMOS human B lymphoma cells.)
- RAPGEF1 leads to BRAF {P}
- MAP4K1 leads to DAPP1 (BCR stimulation leads to the association of Bam32 with HPK1 in splenic B cells.)
- CRKL leads to KLF11
- CRKL leads to RAPGEF1 (BCR stimulation leads to the association of Rapgef1 with CRKL in RAMOS B cells.)
- PLCG2 {P} -- PLCG1
- DAG leads to PRKCB (dashed line)
- PRKCB leads to CARD11
- PRKCB leads to IKBKB {P} (PRKCB1 phosphorylates IKBKB upon BCR stimulation in murine splenic B cells.)
- PRKCB leads to CHUK (PRKCB1 phosphorylates CHUK upon BCR stimulation in murine splenic B cells.)
- MALT1 leads to MAP3K7 (dashed line)
- MAP3K7 leads to CHUK (dashed line)
- Calmodulin leads to CAMK2A (dashed line)
- Calmodulin leads to Calcineurin (dashed line)
- CAMK2A leads to CAMK2A [nucleus] (dashed line)
- CAMK2A [nucleus] leads to ETS1 [nucleus] (B cell activation induces the phosphorylation of ETS1.)
- Calcineurin leads to NFATC2 (dashed line)
- PRKCD {P} leads to RPS6KA1 {P} (dashed line)
- RPS6KA1 {P} leads to RPS6KA1 [nucleus] (dashed line)
- RPS6KA1 [nucleus] leads to CREB1 [nucleus] (RPS6KA1 phosphorylates CREB1 at the Ser133 site upon BCR stimulation in Bal17 B cells.)
- CREB1 [nucleus] -> MEF2C RNA [nucleus] (transcription/translation)
- CREB1 [nucleus] -> MEF2D RNA [nucleus] (transcription/translation) (BCR stimulation induces the upregulation of MEF2D)
- RAF1 {P} leads to MAP2K1 {P}
- IKBKG leads to NFKBIA {P}
- NFKBIA {P} leads to NFKB1 {P}
- PDPK2 {P} leads to AKT1 {P} (PDPK1 phosphorylates AKT1 at the Ser473 site upon stimulation of BCR in murine splenic B cells.)
- AKT1 {P} leads to GSK3A
- AKT1 {P} leads to GSK3B
- AKT1 {P} leads to FOXO1 (AKT1 phosphorylates FOXO1 at the Thr24 site upon BCR stimulation in A20 cells.)
- MAP2K2 {P} leads to MAPK1 {P}
- NFATC3 leads to NFATC2 [nucleus] (dashed line)
- MAPK4 {P} leads to MAPK1 [nucleus] (dashed line)
- MAPK9 {P} leads to MAPK8 [nucleus] (dashed line)
- REL {P} leads to NFKB1 [nucleus] (dashed line)
- (MAPK1, MAPK4) leads to ELK1 [nucleus] (MAPK1 phosphorylates ELK1 upon BCR stimulation in DT40 cells.)
- (MAPK1, MAPK4) leads to BCL6 [nucleus]
- (MAPK1, MAPK4) leads to MYC [nucleus]
- ELK1 [nucleus] -> MYC RNA [nucleus] (transcription/translation)
- ELK1 [nucleus] -> ILF2 RNA [nucleus] (transcription/translation) (BCR stimulation induces the upregulation of ILF2 through ERK pathway)
- (MAPK9, MAPK8) leads to ATF2 [nucleus]
- NFATC3 [nucleus] -> IRF4 RNA [nucleus] (transcription/translation) (BCR stimulation induces the upregulation of IRF4 through NFAT pathway)
- MAPK9 [nucleus] leads to JUN [nucleus] (MAPK8 phosphorylates JUN upon BCR stimulation in DT40 cells.)
- REL [nucleus] -> E2F3 RNA [nucleus] (transcription/translation) (BCR stimulation leads to the upregulation of E2F3 through NFKB pathway.)
- (CD79B, CD79A) leads to LCK {P} (Ligand activated BCR induces the interaction of CD79A with Lck.)
- (CD79B, CD79A) leads to FYN {P} (B cell receptor activation leads to the interaction of SH2 domain of Fyn with phosphorylated CD79A in B cells and J558L3 cells.)
- (CD79B, CD79A) leads to BLK {P} (B cell receptor activation leads to the interaction of Blk with heterodimeric complex of CD79A and CD79B in J558L3 cells and COS cells.)
- (CD79B, CD79A) leads to (GRB2, SHC1, SOS1)
- LCK {P} leads to SYK {P}
- SYK {P} leads to (CD79B, CD79A) (Phosphorylation of CD79B by SYK.)
- SYK {P} leads to HCLS1 (BCR stimulation induced SYK mediated HCLS1 tyrosine phosphorylation in WEHI-231 cells.)
- SYK {P} leads to (GRB2, SHC1, SOS1) (Upon stimulation of BCR, SYK phosphorylates SHC1 at the Tyr349, Tyr427 site in Bal-17 B cells.)
- SYK {P} leads to SYK {P}
- SYK {P} leads to SH3BP2 (BCR stimulation leads to the association of SH3BP2 SH2 domain with Syk in Daudi B cells.3BP2 is a substrate of the protein-tyrosine kinase Syk, which phosphorylates it on Tyr174, Tyr183, and Tyr446.)
- SYK {P} leads to VAV1 {P}
- SYK {P} leads to BLNK {P} + BTK (Upon BCR stimulation, SYK phosphorylates BLNK at the Tyr72, Tyr84, Tyr96 site in Daudi cells)
- SYK {P} leads to CBL {P} + GAB2 {P}
- (GRB2, SHC1, SOS1) leads to VAV1 {P}
- (GRB2, SHC1, SOS1) leads to PTPN11 {P}
- (GRB2, SHC1, SOS1) leads to LAT2 (BCR stimulation leads to rapid tyrosine phosphorylation of Lat2 and its interaction with cytoplasmic signaling molecule Grb2 in Ramos and THP-1 cells.)
- (GRB2, SHC1, SOS1) leads to HRAS {GTP} (dashed line)
- VAV1 {P} leads to (RAC2, RAC1) (dashed line)
- (RAC2, RAC1) leads to CDC42 (dashed line)
- CDC42 leads to MAP2K6 {P} (dashed line)
- MAP2K6 {P} leads to MAPK8 {P} (dashed line)
- MAP2K6 {P} leads to MAPK14 {P} (dashed line)
- MAPK14 {P} leads to MAPK14 [nucleus] (dashed line)
- MAPK14 [nucleus] leads to ATF2 [nucleus]
- MAPK14 [nucleus] leads to MAX [nucleus] (BCR activation induces the phosphorylation of MAX by MAPK14)
- PTPN11 {P} leads to GAB2 {P}
- PTPN11 {P} leads to GAB1 {P} (B cell receptor activation induces tyrosine phosphorylation of Gab1 and its interaction with PTPN11 in Ramos B cells.)
- GAB2 {P} leads to (PIK3R1 {P}, PIK3R2 {P}, PIK3CG {P}) (upon BCR ligation GAB2,p85 subunit of PI3K and SHP2 form a complex in murine 38c13 cells.)
- (PIK3R1 {P}, PIK3R2 {P}, PIK3CG {P}) leads to PDPK1 {P} (dashed line)
- GAB1 {P} leads to (PIK3R1 {P}, PIK3R2 {P}, PIK3CG {P}) (B cell receptor activation induces tyrosine phosphorylation of Gab1 and its interaction with p85 subunits of PI3-kinase via its SH2 domain in Ramos B cells.)
- GAB1 {P} leads to MAPK4 (phosphorylated MAPK4 binds to Gab1 in BCR stimulated mature B cells.)
- LAT2 leads to VAV2
- LAT2 leads to GAB1 {P}
- SH3BP2 leads to VAV1 {P} (BCR activation induces the tyrosine phosphorylation of SH3BP2 (adaptor 3BP2) and Vav1 and enhanced Vav1 interaction with PRI domain of SH3BP2 in Daudi B cells.)
- CBL {P} leads to CRK + CRKL (Upon activation of BCR, Cbl is phosphorylated and binds to the SH2 domain of Crk in Ramos B cells.)
- CBL {P} leads to (PIK3R1 {P}, PIK3R2 {P}, PIK3CG {P})
- FYN {P} leads to SH3BP2 (3BP2 is tyrosine phosphorylated by Fyn following BCR aggregation on B lymphoma cells.)
- LYN leads to CD19 {P}
- LYN leads to (CD79B, CD79A) (BCR activation induces association and phosphorylation of CD79A by LYN in B cells)
- LYN leads to HCLS1 (BCCR activation induces the phosphorylation of HCLS1 by LYN in M1 cells.)
- LYN leads to LYN
- LYN leads to SYK {P}
- LYN leads to TEC
- LYN leads to BTK (Upon stimulation of BCR receptor, LYN phosphorylates BTK at Tyr551 site in Ramos B and NIH 3T3 cells.)
- LYN leads to CBL {P}
- BTK leads to (PIP5K1A, PIP5K1C, PIP5K1B) (BTK associates with PIP5K's upon BCR activation in BCR stimulated Ramos, A20 and primary splenic B cells.)
- BTK leads to GTF2I (Upon BCR stimulation BAP135 is associated with PH domain of BTK in Ramos and 293 cells.)
- BTK leads to BTK
- BTK leads to (PLCG1, PLCG2 {P})
- BTK leads to BLNK {P}
- BTK leads to PIK3AP1 (BTK phosphorylates PIK3AP1 upon BCR stimulation in mouse splenic B cells.)
- BTK leads to PRKCB
- PIK3AP1 leads to (PIK3R1 {P}, PIK3R2 {P}, PIK3CG {P})

Also drawn, without a connecting line: PTPRC

Genes and proteins (97): PDPK1, REL, RELA, NFKB1, CHUK, IKBKG, ILF2, RAF1, MAP3K7, HRAS, CREB1, MEF2C, RAC2, HCLS1, CAMK2A, KLF11, SH3BP2, MAP2K6, VAV2, RASGRP3, NFATC2, PRKCD, BCL6, NCK1, INPP5D, GRB2, VAV1, RPS6KA1, MYC, MALT1, CD79B, NFATC3, SYK, BRAF, CRK, PLCG1, SHC1, AKT1, PTPRC, FOXO1, ELK1, PTPN6, GAB2, PIK3R1, PTPN11, MAPK4, PIK3R2, PIK3CG, PLCG2, GAB1, MAPK14, MAP2K2, LYN, PIK3AP1, ETS1, CD79A, GSK3A, CD19, LAT2, RAC1, RAPGEF1, CD81, GSK3B, MAX, BTK, CDC42, CBL, MAPK8, MAPK9, BLNK, BLK, PIP5K1A, TEC, CRKL, PTPN18, LCK, MAP2K1, FYN, MAPK1, JUN, PIP5K1C, PIP5K1B, PRKCB, BCL10, CARD11, IKBKB, GTF2I, NFKBIA, CD22, ATF2, SOS1, CR2, DAPP1, MAP4K1, E2F3, MEF2D, IRF4

Pathway name: B cell receptor signaling
Bos taurus pathway, WikiPathways WP23
This pathway was inferred from Homo sapiens pathway WP23.gpml (WP23_r137492) with a 95.0% conversion rate.
Classified as: B cell receptor signaling pathway; B cell; signaling pathway pertinent to immunity

The functional B-cell receptor is a multi-protein complex consisting of an antigen binding subunit and a signaling subunit. The antigen binding subunit is the membrane bound immunoglobulin and the signaling subunit consists of the Igα and Igβ proteins, which are covalently bound to each other. Both Igα and Igβ proteins have an immunoreceptor tyrosine -based activation motif (ITAM) each in its cytoplasmic region, which is responsible for the initiation and propagation of signaling. Antigen binding to the immunoglubulin results in the aggregation of both the immunoglobulin and the Igα/β subunits. This results in the phosphorylation of the tyrosine residues in the ITAM motif of the Igα/β subunits by the src-family of protein tyrosine kinases Lyn and Syk. The Src family kinases are initially in the proximity of the BCR as a result of membrane anchoring by virtue of its their acetylation. The N-terminal region of the kinases can also interact with the non-phosphorylated ITAMs of Igα. This association is further enhanced upon BCR engagement as a result of accumulation in BCR containing lipid rafts and SH2 domain mediated binding to the phosphorylated tyrosine residues in ITAMs. This increased association helps in amplifying the BCR mediated signaling. Doubly phosphorylated Igα/β ITAMs are necessary for efficient recruitment of Syk and its activation. Activated Syk then phsophorylates the adapter molecule B cell linker protein (BLNK), which acts as molecular scaffold for the recruitment of multiple effectors and hence the propagation of multiple signaling pathways. BLNK binds to Btk and PLCγ2 which results in optimal phosphorylation and activation of PLC. This is an important mechanism which links BCR to Ca2+ signaling. Apart from the PLC mediated Ca2+ signaling, BCR triggering also results in the the activaion of phosphatidylinositol-3 kinase (PI-3K). This activation takes place through the recruitment of p85 adaptor subunit of PI-3K to CD19 co-receptor, which is phosphorylated by Lyn on its cytoplasmic Y-X-X-M motif. Alternatively, PI-3K can be recruited to the plasma membrane by other adapter molecules including PIK3AP, CBL or GAB1/2. PI-3K catalyzes the phosphorylation of phosphatidylinositol 4,5-bisphosphate to phosphatidyl inositol 3,4,5-bisphosphate. Akt, a serine threonine kinase, is recruited to the plasma membrane by virtue of its N-terminal PH-domain where it is activated by conformational changes and phosphorylation. Activated Akt phosphorylates several substrates resulting in diverse physiological consequences: Forkhead transcription factors - resulting in its degradation and hence inhibition of expression of pro-apoptotic genes, glycogen synthase kinase-3 GSK3 -leading to its inhibition and hence regulation of cell-cycle. The tanscription factor NF-kappaB is also found to be activated in BCR signaling in a Btk, PI-3K and PKC dependent manner. 
BCR engagement can also result in the association of GRB2/SOS complex with either SHC or BLNK, which results in the activation of the Ras/Raf/MEK/ERK signaling cascade. This cascade leads to the activation of transcription factors including ELK and MYC. BCR activation also results in the activation of JNKs and p38MAPK.


Please access this pathway at NetSlim database.

If you use this pathway, please cite following paper:
Kandasamy, K., Mohan, S. S., Raju, R., Keerthikumar, S., Kumar, G. S. S., Venugopal, A. K., Telikicherla, D., Navarro, J. D., Mathivanan, S., Pecquet, C., Gollapudi, S. K., Tattikota, S. G., Mohan, S., Padhukasahasram, H., Subbannayya, Y., Goel, R., Jacob, H. K. C., Zhong, J., Sekhar, R., Nanjappa, V., Balakrishnan, L., Subbaiah, R., Ramachandra, Y. L., Rahiman, B. A., Prasad, T. S. K., Lin, J., Houtman, J. C. D., Desiderio, S., Renauld, J., Constantinescu, S. N., Ohara, O., Hirano, T., Kubo, M., Singh, S., Khatri, P., Draghici, S., Bader, G. D., Sander, C., Leonard, W. J. and Pandey, A. (2010). NetPath: A public resource of curated signal transduction pathways.  Genome Biology . 11:R3.

Proteins on this pathway have targeted assays available via the CPTAC Assay Portal

Diagram labels: Co-stimulatory regulation; Legend; Protein; mRNA; Enzyme complex; Protein-protein interaction; Protein - protein dissociation; Leads to through unknown mechanism; Positive regulation of gene expression; Negative regulation of gene expression; Auto catalysis; Phosphorylation; Dephosphorylation; Ubiquitination; Inhibition; Transport; Induced catalysis; Induced activation; Small molecule; Molecule; Nucleus
References:
- Kandasamy K et al. (2010) NetPath: a public resource of curated signal transduction pathways. Genome Biol. PMID 20067622